# Protein biosynthesis > ribosome biogenesis > large ribosomal subunit (LSU) > LSU processome > pre-60S ribosomal subunit nuclear assembly > assembly factor (EBP2)

Organism: Chenopodium quinoa
Source: MapMan bin assignment (MapMan store resource 546)

Genes assigned to this bin (2):
- aur62000393-ra
- aur62006749-ra

Identifier: 17.1.2.2.1.5
Parent bin: Protein biosynthesis > ribosome biogenesis > large ribosomal subunit (LSU) > LSU processome > pre-60S ribosomal subunit nuclear assembly
